Organism: Streptomyces diastatochromogenes. Proteins placed by automatic annotation (unreviewed entries).

Other members. Genes: BEK98_41235 (A0A233RZ45), BEK98_33635 (A0A233S5G5), BEK98_12965 (A0A233SKB4)

Pathway: glycosylphosphatidylinositol-anchor biosynthesis (glycolipid biosynthesis) in Streptomyces diastatochromogenes.
